L-kynurenine degradation in Cellulosimicrobium funkei

Class: Amino-acid degradation. Proteins placed by automatic annotation (unreviewed entries).

Sub-pathway: L-alanine and anthranilate from L-kynurenine
Step 1 of 1: kynureninase (EC 3.7.1.3). Genes: kynU (SAMN05518682_1401, A0A1N6Q8M0)
  L-kynurenine + H2O = anthranilate + L-alanine + H(+) [RHEA:16813]
  3-hydroxy-L-kynurenine + H2O = 3-hydroxyanthranilate + L-alanine + H(+) [RHEA:25143]
